violaxanthin, antheraxanthin and zeaxanthin interconversion

Organism: Kalanchoe fedtschenkoi
Source: KfedtschenkoiCyc enzyme list, placed on PMN pathways by enzyme name (computationally predicted pathway/genome database)

Identifier: PWY-5945
Synonyms: xanthophyll cycle; VAZ cycle; violaxanthin, antheraxanthin and zeaxanthin cycle
Pathway class: C40 Carotenoid Biosynthesis; Metabolite Interconversion
Part of: superpathway of carotenoid biosynthesis in plants
Evidence in the reference record: computational, experimental
References: PMID 12237386

Summary (from the reference record of this pathway):
General information: Carotenoids with cyclic ends are integral constituents of plants, algae and cyanobacteria photosynthetic reaction centers. Animals, including humans, cannot synthesize carotenoids, although they are an essential source of retinoids and vitamin A. These isoprenoids pigments are lipid-soluble and are involved in a variety of functions including: protection against photooxidative stress through energy-dissipation of excess light absorbed by the antenna pigments; light-harvest for photosynthesis; the prominent lutein, as well as zeaxanthin, are involved in the reduction of cataract and macular degeneration; others are exploited as coloring agents in flowers and fruits to attract pollinators (and in industry as food colorant) and agents of seed dispersal; finally they are precursors for the plant growth hormone abscisic acid and vitamin A (for a succinct review of the applications of carotenoids, see [PMID 15012246]). Carotenoids are C40 isoprenoids which consist of eight isoprene units and can be divided in two major groups: carotene and xanthophylls. Carotenes are linear or cyclized hydrocarbons such as lycopene, α-carotene and β-carotene. Xanthophylls are oxygenated derivatives (epoxy, keto or hydroxyl groups) of carotenes; for example: lutein, zeaxanthin. The carotenoid composition varies from species to species; the concentration and composition of xanthophylls are affected by light intensity and the accumulation of specific carotenoids in fruit and flower chromoplasts is a highly, developmentally regulated process [PMID 12232210, 8485401]. Important carotenoids variations are observed during fruit ripening (for review, see [PMID 10205893]). Higher plant chloroplasts typically accumulate lutein, β-carotene, violaxanthin and neoxanthin in the thylakoid membrane-bound photosystems [PMID 1885603]. β-Carotene is generally found in the reaction center where it plays a critical photoprotective role by quenching triplet chlorophyll and singlet oxygen, and can undergo rapid degradation during photooxidation. Adjacent to the reaction centers, in the core complex proteins, β-carotene and lutein can be found [PMID 1885603, 8444169]. Finally, the surrounding antenna complexes contain xanthophylls (lutein, violaxanthin and neoxanthin) [PMID 1885603, 8444169]. In the chromoplasts of ripening fruits and flower petals, and in the chloroplasts of senescing leaves, the carotenoids are found in membranes or in oil bodies or other structures within the stroma. This pathway: The epoxidation reaction of the xanthophyll cycle consists of the conversion of zeaxanthin to antheraxanthin and violaxanthin and is carried out by the zeaxanthin epoxidase. The isolated cDNA for this enzyme from tobacco was used to identify potential epoxidases of other plants. It has been demonstrated that in Arabidopsis plants defective in osmotic stress-regulated gene induction the LOS6/ABA1 gene encodes a zeaxanthin epoxidase that functions in ABA biosynthesis [PMID 11779861].

Reactions in order:
1. H+ + antheraxanthin + L-ascorbate => zeaxanthin + dehydroascorbate + H2O (EC 1.10.99.3; RXN-7985)
   enzyme: violaxanthin de-epoxidase, encoded by Kaladp0034s0158, Kaladp0046s0210
   follows step 2
2. zeaxanthin + 2 reduced ferredoxin [iron-sulfur] cluster + 2 H+ + dioxygen => antheraxanthin + 2 oxidized ferredoxin [iron-sulfur] cluster + H2O (EC 1.14.13.90; RXN-7978)
   enzyme: zeaxanthin epoxidase, encoded by Kaladp0028s0072, Kaladp0081s0021, Kaladp0040s0506, Kaladp0092s0127
3. H+ + violaxanthin + L-ascorbate => antheraxanthin + dehydroascorbate + H2O (EC 1.10.99.3; RXN-7984)
   enzyme: violaxanthin de-epoxidase, encoded by Kaladp0034s0158, Kaladp0046s0210
   follows step 4
4. antheraxanthin + 2 reduced ferredoxin [iron-sulfur] cluster + 2 H+ + dioxygen => violaxanthin + 2 oxidized ferredoxin [iron-sulfur] cluster + H2O (EC 1.14.13.90; RXN-7979)
   enzyme: antheraxanthin epoxidase, encoded by Kaladp0028s0072, Kaladp0081s0021, Kaladp0040s0506, Kaladp0092s0127
   follows step 2

Genes (6): Kaladp0034s0158, Kaladp0046s0210, Kaladp0028s0072, Kaladp0081s0021, Kaladp0040s0506, Kaladp0092s0127
